Peptidoglycan biosynthesis in Leucobacter insecticola

Class: Cell wall biogenesis. Proteins placed by automatic annotation (unreviewed entries).

Member: D-alanine--D-alanine ligase (EC 6.3.2.4). Genes: ddl (G7067_10280, A0A6G8FMW2)
  2 D-alanine + ATP = D-alanyl-D-alanine + ADP + phosphate + H(+) [RHEA:11224]
Member: UDP-N-acetylmuramate dehydrogenase (EC 1.3.1.98). Genes: murB (G7067_04215, A0A6G8FLU5)
  UDP-N-acetyl-alpha-D-muramate + NADP(+) = UDP-N-acetyl-3-O-(1-carboxyvinyl)-alpha-D-glucosamine + NADPH + H(+) [RHEA:12248]
Member: glutamate racemase (EC 5.1.1.3). Genes: murI (G7067_10495, A0A6G8FK37)
  L-glutamate = D-glutamate [RHEA:12813]
Member: UDP-N-acetylglucosamine 1-carboxyvinyltransferase (EC 2.5.1.7). Genes: murA (G7067_10295, A0A6G8FM78)
  phosphoenolpyruvate + UDP-N-acetyl-alpha-D-glucosamine = UDP-N-acetyl-3-O-(1-carboxyvinyl)-alpha-D-glucosamine + phosphate [RHEA:18681]
Member: UDP-N-acetylmuramate--L-alanine ligase (EC 6.3.2.8). Genes: murC (G7067_08080, A0A6G8FJC9)
  UDP-N-acetyl-alpha-D-muramate + L-alanine + ATP = UDP-N-acetyl-alpha-D-muramoyl-L-alanine + ADP + phosphate + H(+) [RHEA:23372]
Member: UDP-N-acetylmuramoyl-tripeptide--D-alanyl-D-alanine ligase (EC 6.3.2.10). Genes: murF (G7067_08055, A0A6G8FIT9)
  D-alanyl-D-alanine + UDP-N-acetyl-alpha-D-muramoyl-L-alanyl-gamma-D-glutamyl-meso-2,6-diaminopimelate + ATP = UDP-N-acetyl-alpha-D-muramoyl-L-alanyl-gamma-D-glutamyl-meso-2,6-diaminopimeloyl-D-alanyl-D-alanine + ADP + phosphate + H(+) [RHEA:28374]
Member: phospho-N-acetylmuramoyl-pentapeptide-transferase (EC 2.7.8.13). Genes: mraY (G7067_08060, A0A6G8FJ36)
  UDP-N-acetyl-alpha-D-muramoyl-L-alanyl-gamma-D-glutamyl-meso-2,6-diaminopimeloyl-D-alanyl-D-alanine + di-trans,octa-cis-undecaprenyl phosphate = di-trans,octa-cis-undecaprenyl diphospho-N-acetyl-alpha-D-muramoyl-L-alanyl-D-glutamyl-meso-2,6-diaminopimeloyl-D-alanyl-D-alanine + UMP [RHEA:28386]
Member: lipid II isoglutaminyl synthase (glutamine-hydrolyzing) (EC 6.3.5.13); glutaminase (EC 3.5.1.2). Genes: gatD (G7067_10000, A0A6G8FKQ9)
  beta-D-GlcNAc-(1->4)-Mur2Ac(oyl-L-Ala-gamma-D-Glu-L-Lys-D-Ala-D-Ala)-di-trans,octa-cis-undecaprenyl diphosphate + L-glutamine + ATP + H2O = beta-D-GlcNAc-(1->4)-Mur2Ac(oyl-L-Ala-D-isoglutaminyl-L-Lys-D-Ala-D-Ala)-di-trans,octa-cis-undecaprenyl diphosphate + L-glutamate + ADP + phosphate + H(+) [RHEA:57928]
  L-glutamine + H2O = L-glutamate + NH4(+) [RHEA:15889]
Member: lipid II isoglutaminyl synthase (glutamine-hydrolyzing) (EC 6.3.5.13). Genes: murT (G7067_10005, A0A6G8FK38)
  beta-D-GlcNAc-(1->4)-Mur2Ac(oyl-L-Ala-gamma-D-Glu-L-Lys-D-Ala-D-Ala)-di-trans,octa-cis-undecaprenyl diphosphate + L-glutamine + ATP + H2O = beta-D-GlcNAc-(1->4)-Mur2Ac(oyl-L-Ala-D-isoglutaminyl-L-Lys-D-Ala-D-Ala)-di-trans,octa-cis-undecaprenyl diphosphate + L-glutamate + ADP + phosphate + H(+) [RHEA:57928]
  beta-D-GlcNAc-(1->4)-Mur2Ac(oyl-L-Ala-gamma-D-Glu-L-Lys-D-Ala-D-Ala)-di-trans,octa-cis-undecaprenyl diphosphate + ATP = beta-D-GlcNAc-(1->4)-Mur2Ac(oyl-L-Ala-gamma-D-O-P-Glu-L-Lys-D-Ala-D-Ala)-di-trans,octa-cis-undecaprenyl diphosphate + ADP [RHEA:59488]
  beta-D-GlcNAc-(1->4)-Mur2Ac(oyl-L-Ala-gamma-D-O-P-Glu-L-Lys-D-Ala-D-Ala)-di-trans,octa-cis-undecaprenyl diphosphate + NH4(+) = beta-D-GlcNAc-(1->4)-Mur2Ac(oyl-L-Ala-D-isoglutaminyl-L-Lys-D-Ala-D-Ala)-di-trans,octa-cis-undecaprenyl diphosphate + phosphate + H(+) [RHEA:57932]
Other members. Genes: murE (G7067_08050, A0A6G8FJ41)
